Amino sugar and nucleotide sugar metabolism in 'Nostoc azollae' 0708
Subsystem of KBase model GCF_000196515.1, a genome-scale metabolic model of 'Nostoc azollae' 0708. It holds 14 reactions and 15 genes.
The model file names no subsystems; reactions are grouped by the subsystem or pathway that their identifiers have in BiGG, VMH, KEGG or MetaCyc, so a group may be only a fragment of its pathway.

reaction | equation | compartment | EC | gene rule | PMID
rxn00827_c0: CTP:N-acetylneuraminate cytidylyltransferase | CTP + Neu5Ac -> PPi + H+ + CMP-N-acetylneuraminate | cytosol | 2.7.7.43 | AAZO_RS06045 and AAZO_RS10460 | -
rxn01484_c0: N-Acetyl-D-glucosamine-6-phosphate amidohydrolase | H2O + N-Acetyl-D-glucosamine 6-phosphate <-> Acetate + D-Glucosamine phosphate | cytosol | 3.5.1.25 | AAZO_RS17255 | -
rxn00552_c0: D-glucosamine-6-phosphate aminohydrolase (ketol isomerizing) | H2O + D-Glucosamine phosphate -> NH3 + D-fructose-6-phosphate | cytosol | 3.5.99.6 | AAZO_RS21135 | -
rxn01485_c0: D-Glucosamine 1-phosphate 1,6-phosphomutase | D-Glucosamine1-phosphate <-> D-Glucosamine phosphate | cytosol | 5.4.2.10 | AAZO_RS00170 and AAZO_RS13600 | -
rxn01506_c0: N-Acetyl-D-glucosamine 6-phosphate 2-epimerase | N-Acetyl-D-glucosamine 6-phosphate <-> N-Acetylmannosamine 6-phosphate | cytosol | 5.1.3.9 | AAZO_RS02700 | -
rxn04027_c0: UDP-6-sulfo-6-deoxyglucose sulfohydrolase | UDP-glucose + Sulfite <-> H2O + UDP-6-sulfoquinovose | cytosol | 3.13.1.1 | AAZO_RS17815 | -
rxn02285_c0: UDP-N-acetylmuramate:NADP+ oxidoreductase | NADP + UDP-MurNAc <-> NADPH + H+ + UDP-N-acetylglucosamine enolpyruvate | cytosol | 1.1.1.158, 1.3.1.98 | AAZO_RS03935 | -
rxn00461_c0: Phosphoenolpyruvate:UDP-N-acetyl-D-glucosamine 1-carboxyvinyl-transferase | UDP-N-acetylglucosamine + Phosphoenolpyruvate <-> Phosphate + UDP-N-acetylglucosamine enolpyruvate | cytosol | 2.5.1.7 | AAZO_RS21410 | -
rxn00016_c0: chitobiose N-acetylglucosaminohydrolase | H2O + Chitobiose -> 2 N-Acetyl-D-glucosamine | cytosol | 3.2.1.52 | AAZO_RS13730 | -
rxn03638_c0: Acetyl-CoA:D-glucosamine-1-phosphate N-acetyltransferase | Acetyl-CoA + D-Glucosamine1-phosphate -> CoA + H+ + N-Acetyl-D-glucosamine1-phosphate | cytosol | 2.3.1.157 | AAZO_RS11150 | -
rxn00293_c0: UTP:N-acetyl-alpha-D-glucosamine-1-phosphate uridylyltransferase | UTP + N-Acetyl-D-glucosamine1-phosphate <-> PPi + UDP-N-acetylglucosamine | cytosol | 2.7.7.23 | AAZO_RS11150 | -
rxn00292_c0: UDP-N-acetyl-D-glucosamine 2-epimerase | H2O + UDP-N-acetylglucosamine -> UDP + N-Acetyl-D-mannosamine | cytosol | 3.2.1.183, 5.1.3.14 | AAZO_RS24745 | -
rxn00295_c0: UDP-N-acetyl-D-glucosamine 4-epimerase | UDP-N-acetylglucosamine <-> UDP-N-acetyl-D-galactosamine | cytosol | 5.1.3.2, 5.1.3.7 | AAZO_RS14920 and AAZO_RS10905 | -
rxn00297_c0: UDP-N-acetyl-D-glucosamine 2-epimerase | UDP-N-acetylglucosamine <-> UDP-N-acetyl-D-mannosamine | cytosol | 5.1.3.14 | AAZO_RS24745 | -